L-histidine degradation into L-glutamate in Natribacillus halophilus

Class: Amino-acid degradation. Proteins placed by automatic annotation (unreviewed entries).

Sub-pathway: N-formimidoyl-L-glutamate from L-histidine
Step 1 of 3: histidine ammonia-lyase (EC 4.3.1.3). Genes: hutH (SAMN04488123_10858, A0A1G8PBU1)
  L-histidine = trans-urocanate + NH4(+) [RHEA:21232]
Step 2 of 3: urocanate hydratase (EC 4.2.1.49). Genes: hutU (SAMN04488123_10862, A0A1G8PC99)
  4-imidazolone-5-propanoate = trans-urocanate + H2O [RHEA:13101]
Step 3 of 3: imidazolonepropionase (EC 3.5.2.7). Genes: hutI (SAMN04488123_10861, A0A1G8PCU6)
  4-imidazolone-5-propanoate + H2O = N-formimidoyl-L-glutamate [RHEA:23660]
